# Cell cycle organisation > cell cycle control > regulation > regulatory helicase (RTEL)

Organism: Asparagus officinalis
Source: MapMan bin assignment (PLAZA 5.0)

Genes assigned to this bin (1):
- evm.TU.AsparagusV1_08.610.V1.1

Identifier: 13.1.2.6
Parent bin: Cell cycle organisation > cell cycle control > regulation
